One subsystem of EMBL GEMs Desulfotomaculum gibsoniae DSM 7213, a genome-scale metabolic model of Desulfotomaculum gibsoniae DSM 7213: 10 reactions and 8 genes.
The model file names no subsystems; reactions are grouped by the subsystem or pathway that their identifiers have in BiGG, VMH, KEGG or MetaCyc, so a group may be only a fragment of its pathway.

1. Sedoheptulose 1,7-bisphosphate D-glyceraldehyde-3-phosphate-lyase, EC 4.1.2.13
   Sedoheptulose 1,7-bisphosphate <-> Dihydroxyacetone phosphate + D-Erythrose 4-phosphate  (cytosol)
   Genes: WP_006522298.1

2. Transaldolase, EC 2.2.1.2
   Glyceraldehyde 3-phosphate + Sedoheptulose 7-phosphate <-> D-Erythrose 4-phosphate + D-Fructose 6-phosphate  (cytosol)
   Genes: WP_041285044.1

3. Transketolase, EC 2.2.1.1
   D-Erythrose 4-phosphate + D-Xylulose 5-phosphate <-> D-Fructose 6-phosphate + Glyceraldehyde 3-phosphate  (cytosol)
   Genes: WP_006521368.1 and WP_006521369.1

4. Transketolase, EC 2.2.1.1
   Alpha-D-Ribose 5-phosphate + D-Xylulose 5-phosphate <-> Glyceraldehyde 3-phosphate + Sedoheptulose 7-phosphate  (cytosol)
   Genes: WP_006521368.1 and WP_006521369.1

5. Glucose 6-phosphate dehydrogenase, EC 1.1.1.49
   D-Glucose 6-phosphate + NADP+ <-> 6-phospho-D-glucono-1,5-lactone + H+ + NADPH  (cytosol)
   Genes: WP_006523915.1

6. Glucose 6 phosphate isomerase, EC 5.3.1.9
   D-Glucose 6-phosphate <-> Beta D glucose 6 phosphate  (cytosol)

7. Beta-D-Glucose-6-phosphate NADP+ 1-oxoreductase, EC 1.1.1.49
   NADP+ + Beta D glucose 6 phosphate -> 6-phospho-D-glucono-1,5-lactone + H+ + NADPH  (cytosol)
   Genes: WP_006523915.1

8. Phosphogluconate dehydrogenase, EC 1.1.1.44
   6-Phospho-D-gluconate + NADP+ -> CO2 + NADPH + D-Ribulose 5-phosphate  (cytosol)
   Genes: WP_006523916.1

9. Ribulose 5-phosphate 3-epimerase, EC 5.1.3.1
   D-Ribulose 5-phosphate <-> D-Xylulose 5-phosphate  (cytosol)
   Genes: WP_006523585.1

10. Ribose-5-phosphate isomerase, EC 5.3.1.6
   Alpha-D-Ribose 5-phosphate <-> D-Ribulose 5-phosphate  (cytosol)
   Genes: WP_006522314.1

Genes: WP_006522298.1, WP_006523915.1, WP_006523916.1, WP_006523585.1, WP_006522314.1, WP_041285044.1, WP_006521368.1, WP_006521369.1

Subsystem: Pentose phosphate pathway